Reactions with no subsystem in Kluyveromyces lactis (part 1 of 17)
Subsystem of ecModel_batch (Yeast-Species-GEMs, ec_Kluyveromyces_lactis_GEM), a genome-scale metabolic model of Kluyveromyces lactis. It holds 3409 reactions and 647 genes.

- 4-amino-4-deoxychorismate -> 4-aminobenzoate + H+ + pyruvate in the cytoplasm. 4-aminobenzoate synthase (EC 4.1.3.38), encoded by ABZ2.
- 4-aminobenzoate [cytoplasm] -> 4-aminobenzoate [extracellular]. 4-aminobenzoate transport, no gene assigned.
- 4-aminobenzoate [extracellular] -> 4-aminobenzoate [cytoplasm]. 4-aminobenzoate transport (reversible), no gene assigned.
- 4-aminobenzoate [cytoplasm] -> 4-aminobenzoate [mitochondrion]. 4-aminobenzoate transport, no gene assigned.
- 4-aminobenzoate [mitochondrion] -> 4-aminobenzoate [cytoplasm]. 4-aminobenzoate transport (reversible), no gene assigned.
- H+ [cytoplasm] + pyruvate [cytoplasm] -> H+ [mitochondrion] + pyruvate [mitochondrion]. pyruvate transport, encoded by (MPC1 and MPC3) or (MPC1 and MPC2).
- (R)-lactate [cytoplasm] + pyruvate [mitochondrion] -> (R)-lactate [mitochondrion] + pyruvate [cytoplasm]. D-lactate/pyruvate antiport, no gene assigned.
- (R)-lactate [mitochondrion] + pyruvate [cytoplasm] -> (R)-lactate [cytoplasm] + pyruvate [mitochondrion]. D-lactate/pyruvate antiport (reversible), no gene assigned.
- (R)-lactate [cytoplasm] + H+ [cytoplasm] -> (R)-lactate [mitochondrion] + H+ [mitochondrion]. D-lactate transport, no gene assigned.
- (R)-lactate + H+ -> H2O + methylglyoxal in the cytoplasm. (R)-lactate hydro-lyase (EC 4.2.1.130), encoded by HSP31 or SNO4 or HSP33 or KLLA0_D00682g.
- H2O + methylglyoxal -> (R)-lactate + H+ in the cytoplasm. (R)-lactate hydro-lyase (reversible) (EC 4.2.1.130), encoded by HSP31 or SNO4 or HSP33 or KLLA0_D00682g.
- (R)-lactate [cytoplasm] + H+ [cytoplasm] -> (R)-lactate [extracellular] + H+ [extracellular]. D-lactate transport (reversible), encoded by KLLA0_F10043g.
- (R)-lactate [extracellular] + H+ [extracellular] -> (R)-lactate [cytoplasm] + H+ [cytoplasm]. D-lactate transport, encoded by KLLA0_F10043g.
- H+ + 2 pyruvate -> CO2 + (2S)-2-acetolactate in the cytoplasm. pyruvate:pyruvate acetaldehydetransferase (decarboxylating); (S)-2-acetolactate pyruvate-lyase (carboxylating) (EC 2.2.1.6), no gene assigned.
- H+ + NADPH + (2S)-2-acetolactate -> NADP(+) + (R)-2,3-dihydroxy-3-methylbutanoate in the cytoplasm. (R)-2,3-dihydroxy-3-methylbutanoate:NADP+ oxidoreductase (isomerizing) (reversible) (EC 1.1.1.383, 1.1.1.86), no gene assigned.
- D-arabinose + NADP(+) -> D-arabinono-1,4-lactone + H+ + NADPH in the cytoplasm. D-arabinose 1-dehydrogenase (NADP) (EC 1.1.1.117), encoded by ARA1.
- D-arabinono-1,4-lactone + oxygen + 1.3291e-05 prot_Q6CSY3 -> dehydro-D-arabinono-1,4-lactone + hydrogen peroxide in the cytoplasm. D-arabinono-1,4-lactone oxidase (No1), encoded by ALO1.
- dehydro-D-arabinono-1,4-lactone + hydrogen peroxide + 1.3291e-05 prot_Q6CSY3 -> D-arabinono-1,4-lactone + oxygen in the cytoplasm. D-arabinono-1,4-lactone oxidase (reversible) (No1), encoded by ALO1.
- NADP(+) [cytoplasm] -> NADP(+) [endoplasmic reticulum]. NADP(+) transport, no gene assigned.
- NADP(+) [endoplasmic reticulum] -> NADP(+) [cytoplasm]. NADP(+) transport (reversible), no gene assigned.
- NADP(+) [cytoplasm] -> NADP(+) [endoplasmic reticulum membrane]. NADP(+) transport, cytoplasm-ER membrane, no gene assigned.
- NADP(+) [endoplasmic reticulum membrane] -> NADP(+) [cytoplasm]. NADP(+) transport, cytoplasm-ER membrane (reversible), no gene assigned.
- NADP(+) [cytoplasm] -> NADP(+) [lipid particle]. NADP(+) transport, cytoplasm-lipid particle, no gene assigned.
- NADP(+) [lipid particle] -> NADP(+) [cytoplasm]. NADP(+) transport, cytoplasm-lipid particle (reversible), no gene assigned.
- NADP(+) + (S)-benzoin -> H+ + NADPH + benzil in the cytoplasm. Benzil reductase ((S)-benzoin forming) IRC24 (EC 1.1.1.320) (Increased recombination centers protein 24), encoded by KLLA0_E08075g.
- H+ + NADPH + benzil -> NADP(+) + (S)-benzoin in the cytoplasm. Benzil reductase ((S)-benzoin forming) IRC24 (EC 1.1.1.320) (Increased recombination centers protein 24) (reversible), encoded by KLLA0_E08075g.
- 4-aminobutanal + H2O + NADP(+) -> gamma-aminobutyrate + 2 H+ + NADPH in the cytoplasm. 4-Aminobutyraldehyde:NAD+ oxidoreductase (EC 1.2.1.3), encoded by HFD1.
- gamma-aminobutyrate [cytoplasm] -> gamma-aminobutyrate [mitochondrion]. 4-aminobutyrate transport, no gene assigned.
- gamma-aminobutyrate [mitochondrion] -> gamma-aminobutyrate [cytoplasm]. 4-aminobutyrate transport (reversible), no gene assigned.
- gamma-aminobutyrate + pyruvate -> L-alanine + succinic semialdehyde in the cytoplasm. 4-aminobutanoate:pyruvate aminotransferase (EC 2.6.1.96), encoded by KLLA0_E22089g.
- L-alanine + pimeloyl-CoA -> 8-amino-7-oxononanoate + CO2 + CoA + 4 H+ in the cytoplasm. 8-amino-7-oxononanoate synthase, encoded by YAR069W-A or YHR214W-F.
- 8-amino-7-oxononanoate [cytoplasm] + H+ [cytoplasm] -> 8-amino-7-oxononanoate [extracellular] + H+ [extracellular]. 8-Amino-7-oxononanoate transport (reversible), encoded by BIO5.
- 8-amino-7-oxononanoate [extracellular] + H+ [extracellular] -> 8-amino-7-oxononanoate [cytoplasm] + H+ [cytoplasm]. 8-Amino-7-oxononanoate transport, encoded by BIO5.
- 2-oxoglutarate + L-alanine -> L-glutamate + pyruvate in the cytoplasm. L-Alanine:2-oxoglutarate aminotransferase (EC 2.6.1.2), encoded by ALT2.
- L-aspartate [mitochondrion] + L-glutamate [cytoplasm] -> L-aspartate [cytoplasm] + L-glutamate [mitochondrion]. aspartate-glutamate transporter, encoded by AGC1.
- L-aspartate [cytoplasm] + L-glutamate [peroxisome] -> L-aspartate [peroxisome] + L-glutamate [cytoplasm]. aspartate-glutamate transporter, no gene assigned.
- L-aspartate [peroxisome] + L-glutamate [cytoplasm] -> L-aspartate [cytoplasm] + L-glutamate [peroxisome]. aspartate-glutamate transporter (reversible), no gene assigned.
- H+ [cytoplasm] + L-aspartate [cytoplasm] -> H+ [extracellular] + L-aspartate [extracellular]. L-aspartate transport (reversible), encoded by AGP3 or GAP1 or DIP5.
- H+ [extracellular] + L-aspartate [extracellular] -> H+ [cytoplasm] + L-aspartate [cytoplasm]. L-aspartate transport, encoded by AGP3 or GAP1 or DIP5.
- L-glutamate [cytoplasm] -> L-glutamate [mitochondrion]. L-glutamate transport, encoded by AGC1.
- L-glutamate [cytoplasm] -> L-glutamate [nucleus]. L-glutamate transport, no gene assigned.
- L-glutamate [nucleus] -> L-glutamate [cytoplasm]. L-glutamate transport (reversible), no gene assigned.
- 2-oxobutanoate + L-glutamate -> 2-oxoglutarate + 2-aminobutanoate in the cytoplasm. 2-aminobutanoate:2-oxoglutarate aminotransferase (EC 2.6.1.42), no gene assigned.
- 2-oxoglutarate + oxygen + taurine -> aminoacetaldehyde + CO2 + H+ + succinate + sulphite in the cytoplasm. taurine dioxygenase (EC 1.14.11.-), encoded by JLP1.
- fumarate [mitochondrion] + succinate [cytoplasm] -> fumarate [cytoplasm] + succinate [mitochondrion]. succinate-fumarate transport, encoded by SFC1.
- FADH2 + fumarate -> FAD + succinate in the cytoplasm. soluble fumarate reductase (EC 1.3.1.6), encoded by FRD1.
- FAD + succinate -> FADH2 + fumarate in the cytoplasm. soluble fumarate reductase (reversible) (EC 1.3.1.6), encoded by FRD1.
- FMNH2 + fumarate -> FMN + succinate in the cytoplasm. fumarate reductase (FMN) (EC 1.3.1.6), encoded by FRD1.
- FMN + H2O -> phosphate + riboflavin in the cytoplasm. riboflavin-5-phosphate phosphohydrolase (EC 3.1.3.2), encoded by KLLA0_A00176g.
- riboflavin [cytoplasm] -> riboflavin [mitochondrion]. riboflavin transport, no gene assigned.
- 0.00019 CoA + 0.00099 riboflavin -> cofactor in the cytoplasm. cofactor pseudoreaction, no gene assigned.
- 79.1968 ATP + 79.1968 H2O + lipid + protein + carbohydrate + RNA + DNA + cofactor + ion -> 79.1968 ADP + biomass + 79.1968 H+ + 79.1968 phosphate in the cytoplasm. biomass pseudoreaction, no gene assigned.
- phosphate + riboflavin -> FMN + H2O in the cytoplasm. riboflavin-5-phosphate phosphohydrolase (reversible) (EC 3.1.3.2), encoded by KLLA0_A00176g.
- FMN + succinate -> FMNH2 + fumarate in the cytoplasm. fumarate reductase (FMN) (reversible) (EC 1.3.1.6), encoded by FRD1.
- FMNH2 + oxygen + Ethylnitronate -> acetaldehyde + FMN + 2 H+ + H2O + Nitrite in the cytoplasm. ethylnitronate:oxygen 2-oxidoreductase (nitrite-forming) (EC 1.13.12.16), encoded by KLLA0_A03289g.
- acetaldehyde [cytoplasm] -> acetaldehyde [mitochondrion]. acetaldehyde transport (reversible), no gene assigned.
- acetaldehyde [mitochondrion] -> acetaldehyde [cytoplasm]. acetaldehyde transport, no gene assigned.
- acetaldehyde [cytoplasm] -> acetaldehyde [extracellular]. acetaldehyde transport (reversible), no gene assigned.
- acetaldehyde [extracellular] -> acetaldehyde [cytoplasm]. acetaldehyde transport, no gene assigned.
- acetaldehyde + FMN + 2 H+ + H2O + Nitrite -> FMNH2 + oxygen + Ethylnitronate in the cytoplasm. ethylnitronate:oxygen 2-oxidoreductase (nitrite-forming) (reversible) (EC 1.13.12.16), encoded by KLLA0_A03289g.
- FMNH2 + oxygen + 2-hydroxyethane-1-sulfonate -> FMN + glycolaldehyde + H+ + H2O + sulphite in the cytoplasm. FMNH2-dependent alkanesulfonate monooxygenase (EC 1.14.14.5), no gene assigned.
- glycolaldehyde [cytoplasm] -> glycolaldehyde [mitochondrion]. glycoaldehyde transport, no gene assigned.
- glycolaldehyde [mitochondrion] -> glycolaldehyde [cytoplasm]. glycoaldehyde transport (reversible), no gene assigned.
- glycolaldehyde [cytoplasm] -> glycolaldehyde [extracellular]. glycoaldehyde transport (reversible), no gene assigned.
- glycolaldehyde [extracellular] -> glycolaldehyde [cytoplasm]. glycoaldehyde transport, no gene assigned.
- sulphite [cytoplasm] -> sulphite [extracellular]. sulfite transport, encoded by SSU1.
- sulphite [cytoplasm] -> sulphite [mitochondrion]. sulphite transport, no gene assigned.
- H+ + sulphite + thiocyanate -> hydrogen cyanide + thiosulfate in the mitochondrion. thiosulfate:cyanide sulfurtranserase (reversible) (EC 2.8.1.1, 2.8.1.-), encoded by RDL1 or KLLA0_C06864g.
- hydrogen cyanide + thiosulfate -> H+ + sulphite + thiocyanate in the mitochondrion. thiosulfate:cyanide sulfurtranserase (EC 2.8.1.1, 2.8.1.-), encoded by RDL1 or KLLA0_C06864g.
- sulphite [mitochondrion] -> sulphite [cytoplasm]. sulphite transport (reversible), no gene assigned.
- thiosulfate [mitochondrion] -> thiosulfate [cytoplasm]. thiosulfate transport (reversible), no gene assigned.
- thiosulfate [cytoplasm] -> thiosulfate [mitochondrion]. thiosulfate transport, no gene assigned.
- 2 ferrocytochrome c [mitochondrion] + 2 thiosulfate [cytoplasm] -> 2 ferricytochrome c [mitochondrion] + tetrathionate [cytoplasm]. thiosulfate:ferricytochrome-c oxidoreductase (reversible) (EC 1.8.2.2), no gene assigned.
- 2 ferricytochrome c [mitochondrion] + tetrathionate [cytoplasm] -> 2 ferrocytochrome c [mitochondrion] + 2 thiosulfate [cytoplasm]. thiosulfate:ferricytochrome-c oxidoreductase (EC 1.8.2.2), no gene assigned.
- ferrocytochrome c [mitochondrion] + 1.266 H+ [mitochondrion] + 0.25 oxygen [mitochondrion] -> ferricytochrome c [mitochondrion] + 0.633 H+ [cytoplasm] + 0.5 H2O [mitochondrion]. ferrocytochrome-c:oxygen oxidoreductase (EC 1.9.3.1), no gene assigned.
- 2 ferricytochrome c [mitochondrion] + 1.266 H+ [mitochondrion] + ubiquinol-6 [mitochondrion] -> 2 ferrocytochrome c [mitochondrion] + 2.532 H+ [cytoplasm] + ubiquinone-6 [mitochondrion]. ubiquinol:ferricytochrome c reductase (EC 1.10.2.2), no gene assigned.
- thiosulfate [cytoplasm] -> thiosulfate [extracellular]. thiosulfate transport (reversible), no gene assigned.
- thiosulfate [extracellular] -> thiosulfate [cytoplasm]. thiosulfate transport, no gene assigned.
- tetrathionate [cytoplasm] -> tetrathionate [extracellular]. etrathionate transport via diffusion (reversible), no gene assigned.
- tetrathionate [extracellular] -> tetrathionate [cytoplasm]. etrathionate transport via diffusion, no gene assigned.
- acetaldehyde + glyceraldehyde 3-phosphate -> 2-deoxy-D-ribose 5-phosphate in the cytoplasm. 2-deoxy-D-ribose-5-phosphate acetaldehyde-lyase (D-glyceraldehyde-3-phosphate-forming) (reversible) (EC 4.1.2.4), no gene assigned.
- 2-deoxy-D-ribose 5-phosphate -> acetaldehyde + glyceraldehyde 3-phosphate in the cytoplasm. 2-deoxy-D-ribose-5-phosphate acetaldehyde-lyase (D-glyceraldehyde-3-phosphate-forming) (EC 4.1.2.4), no gene assigned.
- glyceraldehyde 3-phosphate + L-glutamine + aldehydo-D-ribose 5-phosphate -> H+ + 3 H2O + L-glutamate + phosphate + pyridoxal 5'-phosphate in the cytoplasm. D-ribose 5-phosphate,D-glyceraldehyde 3-phosphate pyridoxal 5-phosphate-lyase (glutamine-hydrolyzing) (EC 4.3.3.6, 3.5.1.2), encoded by SNO3 or SNO2.
- H+ [cytoplasm] + L-glutamate [cytoplasm] -> H+ [extracellular] + L-glutamate [extracellular]. L-glutamate transport (reversible), encoded by AGP1 or AGP3 or GAP1 or DIP5.
- H+ [extracellular] + L-glutamate [extracellular] -> H+ [cytoplasm] + L-glutamate [cytoplasm]. L-glutamate transport, encoded by AGP1 or AGP3 or GAP1 or DIP5.
- H+ + 3 H2O + L-glutamate + phosphate + pyridoxal 5'-phosphate -> glyceraldehyde 3-phosphate + L-glutamine + aldehydo-D-ribose 5-phosphate in the cytoplasm. D-ribose 5-phosphate,D-glyceraldehyde 3-phosphate pyridoxal 5-phosphate-lyase (glutamine-hydrolyzing) (reversible) (EC 4.3.3.6, 3.5.1.2), encoded by SNO3 or SNO2.
- D-ribulose 5-phosphate + glyceraldehyde 3-phosphate + L-glutamine -> H+ + 3 H2O + L-glutamate + phosphate + pyridoxal 5'-phosphate in the cytoplasm. D-ribulose 5-phosphate,D-glyceraldehyde 3-phosphate pyridoxal 5-phosphate-lyase (EC 4.3.3.6, 3.5.1.2), encoded by SNZ3 or KLLA0_A00374g.
- H+ + 3 H2O + L-glutamate + phosphate + pyridoxal 5'-phosphate -> D-ribulose 5-phosphate + glyceraldehyde 3-phosphate + L-glutamine in the cytoplasm. D-ribulose 5-phosphate,D-glyceraldehyde 3-phosphate pyridoxal 5-phosphate-lyase (reversible) (EC 4.3.3.6, 3.5.1.2), encoded by SNZ3 or KLLA0_A00374g.
- H2O + L-glutamine -> ammonium + L-glutamate in the cytoplasm. glutaminase, encoded by SNO3 or SNO2.
- L-glutamate + pyruvate -> 2-oxoglutarate + L-alanine in the cytoplasm. L-Alanine:2-oxoglutarate aminotransferase (reversible) (EC 2.6.1.2), encoded by ALT2.
- 2-oxoadipic acid [mitochondrion] + 2-oxoglutarate [cytoplasm] -> 2-oxoadipic acid [cytoplasm] + 2-oxoglutarate [mitochondrion]. 2-oxoadipate and 2-oxoglutarate transport, encoded by ODC2 or KLLA0_D07073g.
- 2-oxoadipic acid [cytoplasm] + 2-oxoglutarate [mitochondrion] -> 2-oxoadipic acid [mitochondrion] + 2-oxoglutarate [cytoplasm]. 2-oxoadipate and 2-oxoglutarate transport (reversible), encoded by ODC2 or KLLA0_D07073g.
- 2-oxoglutarate [cytoplasm] + citrate [mitochondrion] -> 2-oxoglutarate [mitochondrion] + citrate [cytoplasm]. AKG transporter, mitochonrial, encoded by YHM2.
- (S)-malate [cytoplasm] + 2-oxoglutarate [mitochondrion] -> (S)-malate [mitochondrion] + 2-oxoglutarate [cytoplasm]. oxoglutarate/malate exchange, encoded by ODC2 or KLLA0_D07073g.
- (S)-malate [mitochondrion] + citrate [cytoplasm] -> (S)-malate [cytoplasm] + citrate [mitochondrion]. citrate transport, encoded by CTP1.
- (S)-malate [cytoplasm] + citrate [peroxisome] -> (S)-malate [peroxisome] + citrate [cytoplasm]. citrate/malate antiport, no gene assigned.
- (S)-malate [peroxisome] + oxaloacetate [cytoplasm] -> (S)-malate [cytoplasm] + oxaloacetate [peroxisome]. malate/oxaloacetate shuttle, no gene assigned.
- (S)-malate [cytoplasm] + citrate [mitochondrion] -> (S)-malate [mitochondrion] + citrate [cytoplasm]. citrate transport (reversible), encoded by CTP1.
- citrate [cytoplasm] + phosphoenolpyruvate [mitochondrion] -> citrate [mitochondrion] + phosphoenolpyruvate [cytoplasm]. citrate transport, encoded by CTP1.
- citrate [mitochondrion] + phosphoenolpyruvate [cytoplasm] -> citrate [cytoplasm] + phosphoenolpyruvate [mitochondrion]. citrate transport (reversible), encoded by CTP1.
- citrate [cytoplasm] + isocitrate [mitochondrion] -> citrate [mitochondrion] + isocitrate [cytoplasm]. citrate transport, encoded by CTP1.
- citrate [mitochondrion] + isocitrate [cytoplasm] -> citrate [cytoplasm] + isocitrate [mitochondrion]. citrate transport (reversible), encoded by CTP1.
- citrate [cytoplasm] + isocitrate [peroxisome] -> citrate [peroxisome] + isocitrate [cytoplasm]. citrate/isocitrate antiport, no gene assigned.
- citrate [peroxisome] + isocitrate [cytoplasm] -> citrate [cytoplasm] + isocitrate [peroxisome]. citrate/isocitrate antiport (reversible), no gene assigned.
- 2-oxoglutarate [mitochondrion] + citrate [cytoplasm] -> 2-oxoglutarate [cytoplasm] + citrate [mitochondrion]. AKG transporter, mitochonrial (reversible), encoded by YHM2.
- 2-oxoglutarate [cytoplasm] -> 2-oxoglutarate [nucleus]. 2-oxoglutarate transport, no gene assigned.
- 2-oxoglutarate [nucleus] -> 2-oxoglutarate [cytoplasm]. 2-oxoglutarate transport (reversible), no gene assigned.
- 2-oxoglutarate [cytoplasm] -> 2-oxoglutarate [peroxisome]. AKG transporter, peroxisome, no gene assigned.
- 2-oxoglutarate [peroxisome] -> 2-oxoglutarate [cytoplasm]. AKG transporter, peroxisome (reversible), no gene assigned.
- (S)-malate [extracellular] + 2-oxoglutarate [cytoplasm] -> (S)-malate [cytoplasm] + 2-oxoglutarate [extracellular]. alpha-ketoglutarate/malate transporter, no gene assigned.
- (S)-malate [cytoplasm] + 2-oxoglutarate [extracellular] -> (S)-malate [extracellular] + 2-oxoglutarate [cytoplasm]. alpha-ketoglutarate/malate transporter (reversible), no gene assigned.
- (S)-malate [extracellular] -> (S)-malate [cytoplasm]. L-malate transport, no gene assigned.
- (S)-malate [cytoplasm] -> (S)-malate [extracellular]. L-malate transport (reversible), no gene assigned.
- (S)-malate [cytoplasm] + oxaloacetate [peroxisome] -> (S)-malate [peroxisome] + oxaloacetate [cytoplasm]. malate/oxaloacetate shuttle (reversible), no gene assigned.
- (S)-malate [peroxisome] + citrate [cytoplasm] -> (S)-malate [cytoplasm] + citrate [peroxisome]. citrate/malate antiport (reversible), no gene assigned.
- H+ [cytoplasm] + oxaloacetate [cytoplasm] -> H+ [mitochondrion] + oxaloacetate [mitochondrion]. oxaloacetate transport, encoded by OAC1.
- oxaloacetate [cytoplasm] -> oxaloacetate [extracellular]. oxaloacetate transport, no gene assigned.
- oxaloacetate [extracellular] -> oxaloacetate [cytoplasm]. oxaloacetate transport (reversible), no gene assigned.
- H+ + oxaloacetate -> CO2 + pyruvate in the cytoplasm. oxaloacetate carboxy-lyase (pyruvate-forming) (EC 4.1.3.17, 4.1.1.3), encoded by KLLA0_D13442g.
- H+ [cytoplasm] + pyruvate [cytoplasm] -> H+ [extracellular] + pyruvate [extracellular]. pyruvate transport (reversible), encoded by KLLA0_F10043g.
- H+ [extracellular] + pyruvate [extracellular] -> H+ [cytoplasm] + pyruvate [cytoplasm]. pyruvate transport, encoded by KLLA0_F10043g.
- 2 pyruvate -> 4-hydroxy-4-methyl-2-oxoglutarate in the cytoplasm. 4-hydroxy-4-methyl-2-oxoglutarate pyruvate-lyase (pyruvate-forming) (reversible) (EC 4.1.3.17, 4.1.1.3), encoded by KLLA0_D13442g.
- 4-hydroxy-4-methyl-2-oxoglutarate -> 2 pyruvate in the cytoplasm. 4-hydroxy-4-methyl-2-oxoglutarate pyruvate-lyase (pyruvate-forming) (EC 4.1.3.17, 4.1.1.3), encoded by KLLA0_D13442g.
- ammonium + pyruvate -> D-Serine in the cytoplasm. D-serine ammonia-lyase (reversible) (EC 4.3.1.18), encoded by DSD1.
- D-Serine -> ammonium + pyruvate in the cytoplasm. D-serine ammonia-lyase (EC 4.3.1.18), encoded by DSD1.
- phosphate + D-Serine -> H2O + O-phosphonatooxy-D-serine(2-) in the cytoplasm. D-O-Phosphoserine phosphohydrolase (reversible) (EC 3.1.3.3), no gene assigned.
- H2O + O-phosphonatooxy-D-serine(2-) -> phosphate + D-Serine in the cytoplasm. D-O-Phosphoserine phosphohydrolase (EC 3.1.3.3), no gene assigned.
- H+ [cytoplasm] + O-phosphonatooxy-D-serine(2-) [cytoplasm] -> H+ [extracellular] + O-phosphonatooxy-D-serine(2-) [extracellular]. D-O-Phosphoserine transport in/out via proton symport (reversible), no gene assigned.
- H+ [extracellular] + O-phosphonatooxy-D-serine(2-) [extracellular] -> H+ [cytoplasm] + O-phosphonatooxy-D-serine(2-) [cytoplasm]. D-O-Phosphoserine transport in/out via proton symport, no gene assigned.
- glyoxylate + oxaloacetate -> 3-oxalomalate(3-) in the cytoplasm. 3-oxalomalate glyoxylate-lyase (oxaloacetate-forming) (reversible) (EC 4.1.3.13), no gene assigned.
- 3-oxalomalate(3-) -> glyoxylate + oxaloacetate in the cytoplasm. 3-oxalomalate glyoxylate-lyase (oxaloacetate-forming) (EC 4.1.3.13), no gene assigned.
- glyoxylate [cytoplasm] -> glyoxylate [extracellular]. glyoxylate transport, encoded by AQR1.
- glyoxylate [extracellular] -> glyoxylate [cytoplasm]. glyoxylate transport (reversible), encoded by AQR1.
- glyoxylate [cytoplasm] -> glyoxylate [peroxisome]. glyoxylate transport, no gene assigned.
- glyoxylate [peroxisome] -> glyoxylate [cytoplasm]. glyoxylate transport (reversible), no gene assigned.
- glyoxylate + H2O + propionyl-CoA -> CoA + H+ + (2R,3S)-3-methylmalate in the cytoplasm. malate/beta-methylmalate synthase (EC 2.3.3.-), no gene assigned.
- NAD + (2R,3S)-3-methylmalate -> 2-oxobutanoate + CO2 + NADH in the cytoplasm. (2R,3S)-3-methylmalate:NAD+ oxidoreductase (EC 1.1.1.-, 1.1.1.85), no gene assigned.
- 2-oxobutanoate [cytoplasm] -> 2-oxobutanoate [mitochondrion]. 2-oxobutanoate transporter, no gene assigned.
- 2-oxobutanoate [mitochondrion] -> 2-oxobutanoate [cytoplasm]. 2-oxobutanoate transporter (reversible), no gene assigned.
- 2-oxobutanoate + ammonium + H+ + succinate -> H2O + O-succinyl-L-homoserine in the cytoplasm. O-Succinyl-L-homoserine succinate-lyase (deaminating; 2-oxobutanoate-forming) (reversible) (EC 2.5.1.48), encoded by YLL058W or YML082W.
- H2O + O-succinyl-L-homoserine -> 2-oxobutanoate + ammonium + H+ + succinate in the cytoplasm. O-Succinyl-L-homoserine succinate-lyase (deaminating; 2-oxobutanoate-forming) (EC 2.5.1.48), encoded by YLL058W or YML082W.
- succinate [cytoplasm] -> succinate [extracellular]. succinate transport (reversible), no gene assigned.
- succinate [extracellular] -> succinate [cytoplasm]. succinate transport, no gene assigned.
- L-homocysteine + succinate -> hydrogen sulfide + O-succinyl-L-homoserine in the cytoplasm. O4-succinyl-L-homoserine:hydrogen sulfide S-(3-amino-3-carboxypropyl)transferase; O-succinyl-L-homoserine succinate-lyase (adding hydrogen sulfide) (reversible) (EC 2.5.1.-, 2.5.1.48), encoded by STR2 or YLL058W or YML082W.
- hydrogen sulfide + 2 oxygen -> H+ + sulphate in the cytoplasm. Hydrogen sulfide oxidation, no gene assigned.
- sulphate [cytoplasm] -> sulphate [endoplasmic reticulum]. Putative sulfate transporter YPR003C, encoded by KLLA0_E14059g.
- sulphate [endoplasmic reticulum] -> sulphate [cytoplasm]. Putative sulfate transporter YPR003C (reversible), encoded by KLLA0_E14059g.
- 3.04e-05 iron(2+) + 0.00363 potassium + 0.00397 sodium + 0.02 sulphate + 0.00129 chloride + 0.00273 Mn(2+) + 0.000748 Zn(2+) + 0.00124254 Mg(2+) -> ion in the cytoplasm. ion pseudoreaction, no gene assigned.
- hydrogen sulfide + O-succinyl-L-homoserine -> L-homocysteine + succinate in the cytoplasm. O4-succinyl-L-homoserine:hydrogen sulfide S-(3-amino-3-carboxypropyl)transferase; O-succinyl-L-homoserine succinate-lyase (adding hydrogen sulfide) (EC 2.5.1.-, 2.5.1.48), encoded by STR2 or YLL058W or YML082W.
- hydrogen sulfide [cytoplasm] -> hydrogen sulfide [mitochondrion]. hydrogen sulfide transport, no gene assigned.
- O-acetyl-L-serine + hydrogen sulfide -> acetate + L-cysteine in the mitochondrion. O3-acetyl-L-serine:hydrogen-sulfide 2-amino-2-carboxyethyltransferase; O3-acetyl-L-serine acetate-lyase (adding hydrogen sulfide) (EC 2.5.1.47), encoded by MCY1.
- acetate + L-cysteine -> O-acetyl-L-serine + hydrogen sulfide in the mitochondrion. O3-acetyl-L-serine:hydrogen-sulfide 2-amino-2-carboxyethyltransferase; O3-acetyl-L-serine acetate-lyase (adding hydrogen sulfide) (reversible) (EC 2.5.1.47), encoded by MCY1.
- O-acetyl-L-serine [mitochondrion] -> O-acetyl-L-serine [cytoplasm]. O-acetyl-L-serine transport (reversible), no gene assigned.
- O-acetyl-L-serine [cytoplasm] -> O-acetyl-L-serine [mitochondrion]. O-acetyl-L-serine transport, no gene assigned.
- hydrogen sulfide [mitochondrion] -> hydrogen sulfide [cytoplasm]. hydrogen sulfide transport (reversible), no gene assigned.
- (sulfur carrier)-H + L-cysteine -> L-alanine + (sulfur carrier)-SH in the mitochondrion. L-cysteine:sulfur-acceptor sulfurtransferase (EC 2.8.1.7), encoded by NFS1.
- L-alanine [mitochondrion] -> L-alanine [cytoplasm]. L-alanine transport, no gene assigned.
- H+ [cytoplasm] + L-alanine [cytoplasm] -> H+ [vacuole] + L-alanine [vacuole]. L-alanine transport in via proton symport, no gene assigned.
- L-alanine + L-glycine -> H2O + Ala-Gly in the vacuole. Vacuolar aminopeptidase 1 (EC 3.4.11.22) (Aminopeptidase yscI) (Leucine aminopeptidase IV) (LAPIV) (Lysosomal aminopeptidase III) (Polypeptidase) (Vacuolar aminopeptidase I) (reversible), encoded by APE1.
- H2O + Ala-Gly -> L-alanine + L-glycine in the vacuole. Vacuolar aminopeptidase 1 (EC 3.4.11.22) (Aminopeptidase yscI) (Leucine aminopeptidase IV) (LAPIV) (Lysosomal aminopeptidase III) (Polypeptidase) (Vacuolar aminopeptidase I), encoded by APE1.
- L-leucine + L-alanine -> H2O + Ala-Leu in the vacuole. Vacuolar aminopeptidase 1 (EC 3.4.11.22) (Aminopeptidase yscI) (Leucine aminopeptidase IV) (LAPIV) (Lysosomal aminopeptidase III) (Polypeptidase) (Vacuolar aminopeptidase I) (reversible), encoded by APE1.
- H2O + Ala-Leu -> L-leucine + L-alanine in the vacuole. Vacuolar aminopeptidase 1 (EC 3.4.11.22) (Aminopeptidase yscI) (Leucine aminopeptidase IV) (LAPIV) (Lysosomal aminopeptidase III) (Polypeptidase) (Vacuolar aminopeptidase I), encoded by APE1.
- H+ [vacuole] + L-alanine [vacuole] -> H+ [cytoplasm] + L-alanine [cytoplasm]. L-alanine transport in via proton symport (reversible), no gene assigned.
- H+ [cytoplasm] + L-alanine [cytoplasm] -> H+ [extracellular] + L-alanine [extracellular]. L-alanine transport (reversible), encoded by BAP2 or AGP1 or BAP3 or GAP1 or TAT2 or PUT4 or DIP5.
- H+ [extracellular] + L-alanine [extracellular] -> H+ [cytoplasm] + L-alanine [cytoplasm]. L-alanine transport, encoded by BAP2 or AGP1 or BAP3 or GAP1 or TAT2 or PUT4 or DIP5.
- L-alanine + succinic semialdehyde -> gamma-aminobutyrate + pyruvate in the cytoplasm. 4-aminobutanoate:pyruvate aminotransferase (reversible) (EC 2.6.1.96), encoded by KLLA0_E22089g.
- gamma-aminobutyrate + 2 H+ + NADPH -> 4-aminobutanal + H2O + NADP(+) in the cytoplasm. 4-Aminobutyraldehyde:NAD+ oxidoreductase (reversible) (EC 1.2.1.3), encoded by HFD1.
- 4-aminobutanal [cytoplasm] -> 4-aminobutanal [mitochondrion]. 4-aminobutanal transport, no gene assigned.
- 4-aminobutanal [mitochondrion] -> 4-aminobutanal [cytoplasm]. 4-aminobutanal transport (reversible), no gene assigned.
- 4-aminobutanal + H2O + NAD -> gamma-aminobutyrate + 2 H+ + NADH in the cytoplasm. 4-aminobutanal:NAD+ 1-oxidoreductase; 4-aminobutyraldehyde:NAD+ oxidoreductase (EC 1.2.1.3), encoded by HFD1.
- NADP(+) + pyridoxine -> H+ + NADPH + pyridoxal in the cytoplasm. Pyridoxine:NADP+ 4-oxidoreductase (EC 1.1.1.65), encoded by KLLA0_B09658g.
- H+ + NADPH + pyridoxal -> NADP(+) + pyridoxine in the cytoplasm. Pyridoxine:NADP+ 4-oxidoreductase (reversible) (EC 1.1.1.65), encoded by KLLA0_B09658g.
- CoA + NADP(+) + 3-oxopropanoate -> acetyl-CoA + CO2 + NADPH in the cytoplasm. 3-Oxopropanoate:NADP+ oxidoreductase (decarboxylating, CoA-acetylating) (EC 1.2.1.-, 1.2.1.18), no gene assigned.
- 2-methylbutanol + acetyl-CoA -> 2-methylbutyl acetate + CoA in the cytoplasm. alcohol acetyltransferase (2-methylbutanol) (EC 2.3.1.84), encoded by ATF2 or ATF1.
- 2-methylbutyl acetate [cytoplasm] -> 2-methylbutyl acetate [extracellular]. 2-methylbutyl transport, no gene assigned.
- acetyl-CoA + ethanol -> CoA + ethyl acetate in the cytoplasm. alcohol acetyltransferase (ethanol) (EC 2.3.1.84), encoded by ATF2 or ATF1.
- ethyl acetate [cytoplasm] -> ethyl acetate [extracellular]. acetic ester transport, no gene assigned.
- acetyl-CoA + isoamylol -> CoA + isoamyl acetate in the cytoplasm. alcohol acetyltransferase (isoamyl alcohol) (EC 2.3.1.84), encoded by ATF2 or ATF1.
- isoamyl acetate [cytoplasm] -> isoamyl acetate [extracellular]. isoamyl acetate transport, no gene assigned.
- acetyl-CoA + isobutanol -> CoA + isobutyl acetate in the cytoplasm. alcohol acetyltransferase (isobutyl alcohol) (EC 2.3.1.84), encoded by ATF2 or ATF1.
- isobutyl acetate [cytoplasm] -> isobutyl acetate [extracellular]. isobutyl acetate transport, no gene assigned.
- 2-phenylethanol + acetyl-CoA -> CoA + phenethyl acetate in the cytoplasm. alcohol acetyltransferase (phenylethanol alcohol) (EC 2.3.1.84), encoded by ATF2 or ATF1.
- phenethyl acetate [cytoplasm] -> phenethyl acetate [extracellular]. phenethyl acetate transport, no gene assigned.
- acetyl-CoA + L-serine -> CoA + O-acetyl-L-serine in the cytoplasm. serine O-acetyltransferase, encoded by (NAT1 and NAT2 and ARD1) or (NAT1 and NAT2).
- acetyl-CoA [cytoplasm] -> acetyl-CoA [nucleus]. acetyl-CoA transport, no gene assigned.
- acetyl-CoA [nucleus] -> acetyl-CoA [cytoplasm]. acetyl-CoA transport (reversible), no gene assigned.
- acetyl-CoA + spermine -> CoA + H+ + N(1)-acetylspermine in the cytoplasm. diamine transaminase, encoded by PAA1.
- acetyl-CoA + spermidine -> CoA + H+ + N(1)-acetylspermidine in the cytoplasm. spermidine acetyltransferase, no gene assigned.
- acetyl-CoA + [protein]-L-lysine -> CoA + H+ + [protein]-N(6)-acetyl-L-lysine in the cytoplasm. D-amino-acid N-acetyltransferase HPA3 (DNT) (EC 2.3.1.36) (EC 2.3.1.48) (Histone and other protein acetyltransferase 3), encoded by HPA3.
- CoA + H+ + [protein]-N(6)-acetyl-L-lysine -> acetyl-CoA + [protein]-L-lysine in the cytoplasm. D-amino-acid N-acetyltransferase HPA3 (DNT) (EC 2.3.1.36) (EC 2.3.1.48) (Histone and other protein acetyltransferase 3) (reversible), encoded by HPA3.
- acetyl-CoA + L-cysteine -> CoA + H+ + N-acetyl-L-cysteine in the cytoplasm. Amino-Acid N-Acetyltransferase (reversible), no gene assigned.
- CoA + H+ + N-acetyl-L-cysteine -> acetyl-CoA + L-cysteine in the cytoplasm. Amino-Acid N-Acetyltransferase, no gene assigned.
- H+ + L-cysteine + L-glycine + O-acetyl-L-homoserine + ribose-5-phosphate -> 4-methyl-5-(2-phosphonooxyethyl)thiazole + acetate + ammonium + CO2 + gamma-aminobutyrate + 3 H2O + pyruvate in the cytoplasm. thiazole phosphate synthesis (ribose 5-phosphate), no gene assigned.
- acetate [cytoplasm] -> acetate [extracellular]. acetate transport, encoded by KLLA0_A00242g.
- acetate [extracellular] -> acetate [cytoplasm]. acetate transport (reversible), encoded by KLLA0_A00242g.
- acetate [cytoplasm] -> acetate [nucleus]. acetate transport, no gene assigned.
- acetate [nucleus] -> acetate [cytoplasm]. acetate transport (reversible), no gene assigned.
- acetate + H+ + Hydroquinone -> H2O + 4-hydroxyphenyl acetate in the cytoplasm. Carboxylic ester hydrolases (EC 3.1.1.-, 3.1.1.2), no gene assigned.
- acetate [cytoplasm] -> acetate [endoplasmic reticulum]. acetate transport, no gene assigned.
- acetate [endoplasmic reticulum] -> acetate [cytoplasm]. acetate transport (reversible), no gene assigned.
- acetate + L-methionine -> H2O + N(alpha)-acetyl-L-methionine in the cytoplasm. N-Acyl-Aliphatic-L-Amino Acid Amidohydrolase (reversible) (EC 3.5.1.14), no gene assigned.
- H2O + N(alpha)-acetyl-L-methionine -> acetate + L-methionine in the cytoplasm. N-Acyl-Aliphatic-L-Amino Acid Amidohydrolase (EC 3.5.1.14), no gene assigned.
- H2O + L-methionine + TRX1 disulphide -> TRX1 + L-methionine (S)-S-oxide in the cytoplasm. L-methionine:thioredoxin-disulfide S-oxidoreductase (EC 1.8.4.11), encoded by MXR1.
- hydrogen peroxide + TRX1 -> 2 H2O + TRX1 disulphide in the cytoplasm. hydrogen peroxide reductase (thioredoxin) (EC 1.11.1.15), encoded by (TSA2 and TRX2) or (TSA2 and TRX1).
- TRX1 disulphide [cytoplasm] -> TRX1 disulphide [peroxisome]. oxidized thioredoxin transport, no gene assigned.
- TRX1 disulphide [peroxisome] -> TRX1 disulphide [cytoplasm]. oxidized thioredoxin transport (reversible), no gene assigned.
- H2O + L-methionine + TRX1 disulphide -> TRX1 + L-Methionine S-oxide in the cytoplasm. L-methionine:oxidized-thioredoxin S-oxidoreductase (EC 1.8.4.14), encoded by KLLA0_F26587g.
- ATP + TRX1 -> dATP + H2O + TRX1 disulphide in the cytoplasm. ribonucleoside-triphosphate reductase (ATP), encoded by TRX2.
- dATP + H+ + H2O -> ammonium + dITP in the cytoplasm. dATP deamination, no gene assigned.
- dATP + H2O + 1.8057e-09 prot_Q6CWT7 -> dADP + H+ + phosphate in the cytoplasm. Endopolyphosphatase (EC 3.6.1.10) (Deoxyadenosine triphosphate phosphohydrolase) (dATP phosphohydrolase) (EC 3.6.1.-) (Exopolyphosphatase) (EC 3.6.1.11) (Phosphate metabolism protein 5) (No1), encoded by PPN1.
- dADP [cytoplasm] -> dADP [nucleus]. dADP transport, no gene assigned.
- dADP [nucleus] -> dADP [cytoplasm]. dADP transport (reversible), no gene assigned.
- dADP + H+ + H2O -> ammonium + dIDP in the cytoplasm. dADP deamination, no gene assigned.
- ADP + dADP + 3.5476e-07 prot_Q6CR25 -> ATP + dAMP in the cytoplasm. deoxyadenylate kinase (reversible) (No1), encoded by FAP7.
- dAMP + H2O -> 2'-deoxyadenosine + phosphate in the cytoplasm. 5'-nucleotidase (dAMP), no gene assigned.
- 0.0036 dAMP + 0.0024 dCMP + 0.0024 dGMP + 0.0036 dTMP -> DNA in the cytoplasm. DNA pseudoreaction, no gene assigned.
- ATP + dAMP + 1.1111e-05 prot_Q6CR25 -> ADP + dADP in the cytoplasm. deoxyadenylate kinase (No1), encoded by FAP7.
- TRX1 disulphide [cytoplasm] -> TRX1 disulphide [nucleus]. TRX1 disulphide transport, no gene assigned.
- TRX1 disulphide [nucleus] -> TRX1 disulphide [cytoplasm]. TRX1 disulphide transport (reversible), no gene assigned.
- CTP + TRX1 -> dCTP + H2O + TRX1 disulphide in the cytoplasm. ribonucleoside-triphosphate reductase (CTP), encoded by TRX2.
- GTP + TRX1 -> dGTP + H2O + TRX1 disulphide in the cytoplasm. ribonucleoside-triphosphate reductase (GTP), encoded by TRX2.
- dGTP + H2O -> dGDP + H+ + phosphate in the cytoplasm. nucleoside-triphosphatase (dGTP), no gene assigned.
- dGDP [cytoplasm] -> dGDP [nucleus]. dGDP transport, no gene assigned.
- dGDP [nucleus] -> dGDP [cytoplasm]. dGDP transport (reversible), no gene assigned.
- dGDP + H2O -> dGMP + H+ + phosphate in the cytoplasm. nucleoside-diphosphatase (dGDP), no gene assigned.
- dGMP + H2O -> 2'-deoxyguanosine + phosphate in the cytoplasm. 5'-nucleotidase (dGMP), no gene assigned.
- UTP + TRX1 -> dUTP + H2O + TRX1 disulphide in the cytoplasm. ribonucleoside-triphosphate reductase (UTP), encoded by TRX2.
- TRX1 [cytoplasm] -> TRX1 [peroxisome]. reduced thioredoxin transport, no gene assigned.
- TRX1 [peroxisome] -> TRX1 [cytoplasm]. reduced thioredoxin transport (reversible), no gene assigned.
- TRX1 + L-methionine (S)-S-oxide -> H2O + L-methionine + TRX1 disulphide in the cytoplasm. L-methionine:thioredoxin-disulfide S-oxidoreductase (reversible) (EC 1.8.4.11), encoded by MXR1.
- L-methionine [cytoplasm] -> L-methionine [vacuole]. L-methionine transport, vacuoluar, no gene assigned.
- L-methionine [vacuole] -> L-methionine [cytoplasm]. L-methionine transport, vacuoluar (reversible), no gene assigned.
- H+ [cytoplasm] + L-methionine [cytoplasm] -> H+ [extracellular] + L-methionine [extracellular]. L-methionine transport (reversible), encoded by BAP2 or AGP1 or BAP3 or GNP1 or MUP1 or MUP3 or GAP1.
- H+ [extracellular] + L-methionine [extracellular] -> H+ [cytoplasm] + L-methionine [cytoplasm]. L-methionine transport, encoded by BAP2 or AGP1 or BAP3 or GNP1 or MUP1 or MUP3 or GAP1.
- L-methionine + L-alanine -> pmet_r_4156_REV in the vacuole. Methionine aminopeptidase 2 (MAP 2) (MetAP 2) (EC 3.4.11.18) (Peptidase M) (reversible) (arm), encoded by MAP2 or MAP1.
- 1.177e-05 prot_Q6CP80 [cytoplasm] + pmet_r_4156_REV [vacuole] -> H2O [vacuole] + Met-Ala [vacuole]. Methionine aminopeptidase 2 (MAP 2) (MetAP 2) (EC 3.4.11.18) (Peptidase M) (reversible) (No1), encoded by MAP2.
- H+ [vacuole] + Met-Ala [vacuole] -> H+ [cytoplasm] + Met-Ala [cytoplasm]. Met-Ala transport via proton symport (cytosol to vacuole) (reversible), no gene assigned.
- H+ [cytoplasm] + Met-Ala [cytoplasm] -> H+ [vacuole] + Met-Ala [vacuole]. Met-Ala transport via proton symport (cytosol to vacuole), no gene assigned.
- H2O + Met-Ala -> pmet_r_4156 in the vacuole. Methionine aminopeptidase 2 (MAP 2) (MetAP 2) (EC 3.4.11.18) (Peptidase M) (arm), encoded by MAP2 or MAP1.
- pmet_r_4156 [vacuole] + 1.177e-05 prot_Q6CP80 [cytoplasm] -> L-methionine [vacuole] + L-alanine [vacuole]. Methionine aminopeptidase 2 (MAP 2) (MetAP 2) (EC 3.4.11.18) (Peptidase M) (No1), encoded by MAP2.
- pmet_r_4156 [vacuole] + 1.177e-05 prot_Q6CQB2 [cytoplasm] -> L-methionine [vacuole] + L-alanine [vacuole]. Methionine aminopeptidase 2 (MAP 2) (MetAP 2) (EC 3.4.11.18) (Peptidase M) (No2), encoded by MAP1.